Protoporphyrin-IX biosynthesis in Centipeda artemidis F0399

Class: Porphyrin-containing compound metabolism. Proteins placed by automatic annotation (unreviewed entries).

Sub-pathway: 5-aminolevulinate from L-glutamyl-tRNA(Glu)
Step 1 of 2: glutamyl-tRNA reductase (EC 1.2.1.70). Genes: hemA (HMPREF9555_00256, E7MZW4)
  (S)-4-amino-5-oxopentanoate + tRNA(Glu) + NADP(+) = L-glutamyl-tRNA(Glu) + NADPH + H(+) [RHEA:12344]
Step 2 of 2: glutamate-1-semialdehyde 2,1-aminomutase (EC 5.4.3.8). Genes: hemL (HMPREF9555_00252, E7MZW0)
  (S)-4-amino-5-oxopentanoate = 5-aminolevulinate [RHEA:14265]

Sub-pathway: coproporphyrinogen-III from 5-aminolevulinate
Step 1 of 4: porphobilinogen synthase (EC 4.2.1.24). Genes: hemB (HMPREF9555_00253, E7MZW1)
  2 5-aminolevulinate = porphobilinogen + 2 H2O + H(+) [RHEA:24064]
